Organism: Mus musculus (translated from human by orthology)

Regulation collected from pathway and interaction resources:
- Foxp3 (Forkhead box protein P3) regulates transcription of [this gene product] [HTRIdb; PMID 20554955]
- Binding partners, no direction known: Htt [IntAct, Lit-BM-17; PMID 23275563, 32814053]

Target: Golph3l
Identifier: H3BJ07